# Arginine and proline metabolism - Deinococcus superficialis VB343
KEGG pathway dsj00330
Organism: Deinococcus superficialis VB343 (Prokaryotes > Bacteria > Deinococcota > Deinococcales)
The steps and any description are KEGG's general ones. This genome's genes are matched to them by orthology.
Only part of this genome's gene assignments is listed here.
Class: Metabolism > Amino acid metabolism

Reactions
* N(omega)-Hydroxyarginine => Nitric oxide. 2 N(omega)-Hydroxyarginine + Reduced flavodoxin + 2 Oxygen <=> 2 L-Citrulline + 2 Nitric oxide + Oxidized flavodoxin + 2 H2O (R11713, EC 1.14.14.47). Catalysed by nitric-oxide synthase, bacterial: nos (ACINK0_05425).
* L-Arginine => N(omega)-Hydroxyarginine. 2 L-Arginine + 2 Reduced flavodoxin + 2 Oxygen <=> 2 N(omega)-Hydroxyarginine + 2 Oxidized flavodoxin + 2 H2O (R11712, EC 1.14.14.47). Catalysed by nitric-oxide synthase, bacterial: nos.
